Chloroalkane and chloroalkene degradation - Octadecabacter temperatus
KEGG pathway otm00625
Organism: Octadecabacter temperatus (Prokaryotes > Bacteria > Alphaproteobacteria > Octadecabacter)
Derived from the reference map by orthology, which does not show that the pathway is active here.
Class: Metabolism > Xenobiotics biodegradation and metabolism

[Reactions]
* Chloroacetaldehyde => Chloroacetic acid. Chloroacetaldehyde + NAD+ + H2O <=> Chloroacetic acid + NADH + H+ (R05286, EC 1.2.1.3). Catalysed by aldehyde dehydrogenase (NAD+): ald_1 (OSB_23990), aldA (OSB_27070).
* Chloroacetic acid => Glycolate. Chloroacetic acid + H2O <=> Glycolate + Hydrochloric acid (R05287, EC 3.8.1.2). Catalysed by 2-haloacid dehalogenase: hdl_IVa (OSB_24740).
* trans-3-Chloro-2-propene-1-ol => trans-3-Chloroallyl aldehyde. trans-3-Chloro-2-propene-1-ol + NAD+ <=> trans-3-Chloroallyl aldehyde + NADH + H+ (R05233, EC 1.1.1.1). Catalysed by S-(hydroxymethyl)glutathione dehydrogenase / alcohol dehydrogenase: flhA_1 (OSB_01050), OSB_15920.
* trans-3-Chloroallyl aldehyde => trans-3-Chloroacrylic acid. trans-3-Chloroallyl aldehyde + H2O <=> trans-3-Chloroacrylic acid + 2 H+ (R05237, EC 1.2.1.3). Catalysed by aldehyde dehydrogenase (NAD+): ald_1, aldA.
* cis-3-Chloro-2-propene-1-ol => cis-3-Chloroallyl aldehyde. cis-3-Chloro-2-propene-1-ol + NAD+ <=> cis-3-Chloroallyl aldehyde + NADH + H+ (R05234, EC 1.1.1.1). Catalysed by S-(hydroxymethyl)glutathione dehydrogenase / alcohol dehydrogenase: flhA_1, OSB_15920.
* cis-3-Chloroallyl aldehyde => cis-3-Chloroacrylic acid. cis-3-Chloroallyl aldehyde + H2O <=> cis-3-Chloroacrylic acid + 2 H+ (R05238, EC 1.2.1.3). Catalysed by aldehyde dehydrogenase (NAD+): ald_1, aldA.
